Tyrosine metabolism in Escherichia marmotae
Subsystem of 1499973.35 (emmamglass/ProbioticsAndWomensHealth), a genome-scale metabolic model of Escherichia marmotae. It holds 5 reactions and 9 genes.
The model file names no subsystems; reactions are grouped by the subsystem or pathway that their identifiers have in BiGG, VMH, KEGG or MetaCyc, so a group may be only a fragment of its pathway.
Identifiers like mtv:RVBD_0781 are KEGG genes, often of other species, which seem to stand in for this genome's matching genes.

1. 3,4-Dihydroxy-L-Phenylalanine:Oxygen 4,5-Oxidoreductase (Recyclizing), EC 1.13.11.-, 1.13.11.29
   L-Dopa + O2 -> 4-(L-Alanin-3-yl)-2-hydroxy-cis,cis-muconate 6-semialdehyde + H+  (cytosol)
   Genes: mtv:RVBD_0781 or esz:FEM44_06275

2. 3,4-Dihydroxyphenylglycolaldehyde Reductase, EC 1.1.1.1
   3,4-Dihydroxymandelaldehyde + NADH + H+ <-> 3,4-Dihydroxyphenylethyleneglycol + NAD  (cytosol)
   Genes: ema:C1192_17690 or ema:C1192_04770 or ema:C1192_10880 or snz:DC008_30700 or ema:C1192_05890

3. 3-Fumarylpyruvate Fumarylhydrolase, EC 3.7.1.-, 3.7.1.20, 3.7.1.5
   3-Fumarylpyruvate + H2O -> Pyruvate + H+ + Fumarate  (cytosol)
   Genes: gao:A2G06_03065

4. L Tyrosine Carboxy Lyase Tyramine Forming, EC 4.1.1.25, 4.1.1.28
   H+ + L-Tyrosine -> Tyramine + CO2  (cytosol)
   Genes: mag:amb2852

5. 3,4-Dihydroxy-L-Phenylalanine Carboxy-Lyase, EC 4.1.1.25, 4.1.1.28
   H+ + L-Dopa -> Dopamine + CO2  (cytosol)
   Genes: mag:amb2852

Genes: mtv:RVBD_0781, esz:FEM44_06275, ema:C1192_17690, ema:C1192_04770, ema:C1192_10880, snz:DC008_30700, ema:C1192_05890, gao:A2G06_03065, mag:amb2852